Organism: Luteimonas gilva. Proteins placed by automatic annotation (unreviewed entries).

Sub-pathway: acetoacetate and fumarate from L-phenylalanine
Step 1 of 6: phenylalanine 4-monooxygenase (EC 1.14.16.1). Genes: FCE95_08475 (A0A4U5JP59)
  (6R)-L-erythro-5,6,7,8-tetrahydrobiopterin + L-phenylalanine + O2 = (4aS,6R)-4a-hydroxy-L-erythro-5,6,7,8-tetrahydrobiopterin + L-tyrosine [RHEA:20273]
Step 4 of 6: homogentisate 1,2-dioxygenase (EC 1.13.11.5). Genes: hmgA (FCE95_16105, A0A4U5JM76)
  homogentisate + O2 = 4-maleylacetoacetate + H(+) [RHEA:15449]

Pathway: L-phenylalanine degradation (amino-acid degradation) in Luteimonas gilva.
